AGORA2 Edwardsiella tarda 080813: Galactose metabolism
Organism: Edwardsiella tarda 080813
5 reactions and 6 genes.

- ATP + D-Galactose → ADP + D-galactopyranose 1-phosphate + H+ in the cytosol. Galactokinase (EC 2.7.1.6), encoded by galK.
- D-galactopyranose 1-phosphate + H+ + UTP ⇌ Diphosphate + UDP-D-galactose(2-) in the cytosol. Galactose-1-Phosphate Uridylyltransferase (EC 2.7.7.10, 2.7.7.64), encoded by galT.
- UDPglucose ⇌ UDP-D-galactose(2-) in the cytosol. UDPglucose 4-Epimerase (EC 5.1.3.2), encoded by galE or galE.
- D-Glucose 1-phosphate + H+ + UTP ⇌ Diphosphate + UDPglucose in the cytosol. UTP-Glucose-1-Phosphate Uridylyltransferase (EC 2.7.7.9), encoded by ETEE_RS14280 or galU.
- D-Tagatose 1,6-biphosphate ⇌ Dihydroxyacetone phosphate + Glyceraldehyde 3-phosphate in the cytosol. Tagatose-bisphosphate aldolase (EC 4.1.2.40), encoded by ETEE_RS02630.

Genes: galK, galT, ETEE_RS14280, galU, ETEE_RS02630, galE